Aromatic Compounds Degradation, Toluene Pathway in Myxococcus stipitatus DSM 14675
Subsystem of EMBL GEMs Myxococcus stipitatus DSM 14675, a genome-scale metabolic model of Myxococcus stipitatus DSM 14675. It holds 5 reactions and 3 genes.
The model file names no subsystems; reactions are grouped by the subsystem or pathway that their identifiers have in BiGG, VMH, KEGG or MetaCyc, so a group may be only a fragment of its pathway.

1. Catechol 2 3 dioxygenase, EC 1.13.11.2
   O2 + Catechol -> 2-Hydroxymuconate semialdehyde  (cytosol)

2. 2 Hydroxymuconate semialdehyde, EC 1.2.1.85
   H2O + NAD+ + 2-Hydroxymuconate semialdehyde -> 3 H+ + NADH + 2-Hydroxymuconate  (cytosol)
   Genes: WP_015346551.1

3. 4 oxalocrotonate tautomerase, EC 5.3.2.6
   2-Hydroxymuconate <-> 4-oxalocrotonate  (cytosol)

4. 4 oxalocrotonate decarboxylase
   H+ + 4-oxalocrotonate -> CO2 + 2-Oxopent-4-enoate  (cytosol)
   Genes: WP_015347971.1

5. 2 hydroxymuconic semi aldehyde, EC 3.7.1.9
   H2O + 2-Hydroxymuconate semialdehyde -> Formate + 2 H+ + 2-Oxopent-4-enoate  (cytosol)
   Genes: WP_015345757.1